L-serine biosynthesis in Geodermatophilus ruber

Class: Amino-acid biosynthesis. Proteins placed by automatic annotation (unreviewed entries).

Sub-pathway: L-serine from 3-phospho-D-glycerate
Step 1 of 3: phosphoglycerate dehydrogenase (EC 1.1.1.95); 2-oxoglutarate reductase (EC 1.1.1.399). Genes: SAMN04488085_11277 (A0A1I4I6W3)
  (2R)-3-phosphoglycerate + NAD(+) = 3-phosphooxypyruvate + NADH + H(+) [RHEA:12641]
  (R)-2-hydroxyglutarate + NAD(+) = 2-oxoglutarate + NADH + H(+) [RHEA:49612]
Step 2 of 3: phosphoserine transaminase (EC 2.6.1.52). Genes: serC (SAMN04488085_10498, A0A1I4CYU8)
  O-phospho-L-serine + 2-oxoglutarate = 3-phosphooxypyruvate + L-glutamate [RHEA:14329]
  4-(phosphooxy)-L-threonine + 2-oxoglutarate = (R)-3-hydroxy-2-oxo-4-phosphooxybutanoate + L-glutamate [RHEA:16573]
Step 3 of 3: phosphoserine phosphatase (EC 3.1.3.3). Genes: SAMN04488085_10540 (A0A1I4DTY9)
  O-phospho-L-serine + H2O = L-serine + phosphate [RHEA:21208]
  O-phospho-D-serine + H2O = D-serine + phosphate [RHEA:24873]
